Reactions with no subsystem in Coprobacter sp. CIM:MAG 570 (metagenomic species pangenome msp_0415) (part 1 of 3)
Subsystem of Gut microbiome atlas model msp_0415, a genome-scale metabolic model of Coprobacter sp. CIM:MAG 570 (metagenomic species pangenome msp_0415). It holds 527 reactions.

1. Raffinose:raffinose alpha-D-galactosyltransferase, EC 2.4.1.166
   2 Melitose <=> Sucrose + 1F-alpha-D-Galactosylraffinose  (cytosol)

2. CoA:NAD+ oxidoreductase, EC 1.8.1.14
   NADH + H+ + CoA-disulfide => NAD + 2 CoA  (cytosol)

3. Triphosphate phosphohydrolase, EC 3.6.1.25, 3.6.1.1
   Phosphate + PPi => H2O + Triphosphate  (cytosol)

4. ATP:polyphosphate phosphotransferase, EC 2.7.4.1
   ADP + H+ + Triphosphate => ATP + PPi  (cytosol)

5. adenylate kinase (Inorganic triphosphate), EC 2.7.4.3
   AMP + H+ + Triphosphate <=> ADP + PPi  (cytosol)

6. Adenosine 3',5'-bisphosphate 3'(2')-phosphohydrolase, EC 3.1.3.7
   H2O + Adenosine 3-5-bisphosphate => Phosphate + AMP + H+  (cytosol)

7. S-Adenosyl-L-homocysteine aminohydrolase, EC 3.5.4.28
   NH3 + S-Inosyl-L-homocysteine => H2O + S-Adenosyl-homocysteine + H+  (cytosol)

8. uroporphyrinogen methyltransferase, EC 2.1.1.107
   2 S-Adenosyl-L-methionine + UroporphyrinogenIII <=> 2 S-Adenosyl-homocysteine + 4 H+ + Sirohydrochlorin  (cytosol)

9. sirohydrochlorin ferrochelatase
   Fe2+ + Sirohydrochlorin <=> 2 H+ + Siroheme  (cytosol)

10. Biomass_Bacteria
   54.613 H2O + 59.98 ATP + 0.001787 NAD + 4.5e-05 NADH + 0.000335 NADPH + 0.000112 NADP + 0.000168 CoA + 0.01128 NH3 + 0.000223 FAD + 0.000223 Pyridoxal phosphate + 0.000223 S-Adenosyl-L-methionine + 0.000279 Acetyl-CoA + 0.2557 L-Glutamate + 0.000223 Heme + 0.003008 Mn2+ + 0.5953 Glycine + 0.003008 Zn2+ + 0.4991 L-Alanine + 0.2091 GTP + 0.3334 L-Lysine + 0.2342 L-Aspartate + 0.000223 GSH + 0.00376 Sulfate + 0.2874 L-Arginine + 0.1298 CTP + 0.2557 L-Glutamine + 0.2097 L-Serine + 0.000223 TPP + 0.003008 Cu2+ + 0.1493 L-Methionine + 0.1401 UTP + 0.004512 Ca2+ + 0.05523 L-Tryptophan + 0.18 L-Phenylalanine + 0.134 L-Tyrosine + 3.1e-05 Malonyl-CoA + 9.8e-05 Succinyl-CoA + 0.08899 L-Cysteine + 0.000223 Tetrahydrofolate + 0.004512 Cl- + 0.4378 L-Leucine + 0.02481 dATP + 0.03327 Putrescine + 0.0921 L-Histidine + 0.000223 5-10-Methylenetetrahydrofolate + 0.2148 L-Proline + 0.2342 L-Asparagine + 0.003008 Co2+ + 0.4119 L-Valine + 0.2465 L-Threonine + 0.000223 10-Formyltetrahydrofolate + 0.000223 Chorismate + 0.000223 Riboflavin + 0.02561 dGTP + 0.007519 Mg + 0.006744 Spermidine + 0.2823 L-Isoleucine + 0.000223 5-Methyltetrahydrofolate + 0.02561 dCTP + 0.02481 TTP + 0.000223 Siroheme + 5.5e-05 Bactoprenyl diphosphate + 0.006767 Fe2+ + 0.006767 fe3 + 0.001345 two linked disacharide tripeptide murein units (uncrosslinked, middle of chain) + 0.000605 two disacharide linked murein units, tripeptide crosslinked tetrapeptide (A2pm->D-ala) (middle of chain) + 0.005381 two linked disacharide tetrapeptide murein units (uncrosslinked, middle of chain) + 0.005448 two disacharide linked murein units, tetrapeptide corsslinked tetrapeptide (A2pm->D-ala) (middle of chain) + 0.000673 three disacharide linked murein units (tetrapeptide crosslinked tetrapeptide (A2pm->D-ala) & tetrapeptide corsslinked tetrapeptide (A2pm->D-ala)) (middle of chain) => 59.81 ADP + 58.8062 Phosphate + 0.7498 PPi + 59.81 H+ + Biomass  (cytosol)

11. (S)-Malate:oxygen oxidoreductase, EC 1.1.3.3
   O2 + L-Malate => H2O2 + Oxaloacetate  (cytosol)

12. Acetyl-CoA:glycine C-acetyltransferase, EC 2.3.1.29
   CoA + 2-Amino-acetoacetate => Acetyl-CoA + Glycine  (cytosol)

13. Acetyl-CoA:maltose O-acetyltransferase, EC 2.3.1.79
   Acetyl-CoA + Maltose => CoA + Acetyl-maltose  (cytosol)

14. Acetyl-CoA:kanamycin-B N6'-acetyltransferase, EC 2.3.1.82
   Acetyl-CoA + Bekanamycin => CoA + H+ + N6'-Acetylkanamycin-B  (cytosol)

15. Acetyl-CoA:chloramphenicol O3-acetyltransferase, EC 2.3.1.28
   Acetyl-CoA + Chloramphenicol => CoA + Chloramphenicol 3-acetate  (cytosol)

16. Acyl-CoA:beta-D-galactoside 6-acetyltransferase, EC 2.3.1.18
   Acetyl-CoA + beta-D-Galactoside => CoA + 6-Acetyl-beta-D-galactoside  (cytosol)

17. Acetyl-CoA:heparan-alpha-D-glucosaminide N-acetyltransferase, EC 2.3.1.78
   Acetyl-CoA + Heparan sulfate alpha-D-glucosaminide <=> CoA + Heparan sulfate N-acetyl-alpha-D-glucosaminide  (cytosol)

18. D-glucose O-acetyltransferase, EC 2.3.1.79
   Acetyl-CoA + D-Glucose => CoA + 6-Acetyl-D-glucose  (cytosol)

19. Spermidine acetyltransferase (N8), EC 2.3.1.57
   Acetyl-CoA + Spermidine => CoA + H+ + N8-Acetylspermidine  (cytosol)

20. Spermidine acetyltransferase (spermine), EC 2.3.1.57
   2 Acetyl-CoA + Spermine => 2 CoA + 2 H+ + N1,N12-Diacetylspermine  (cytosol)

21. Enoyl-CoA hydratase/aldolase
   H2O + 4-Coumaroyl-CoA <=> Acetyl-CoA + p-Hydroxybenzaldehyde  (cytosol)

22. 4-hydroxybenzoyl-CoA formation
   H2O + NAD + CoA + 4-Coumaroyl-CoA <=> NADH + Acetyl-CoA + H+ + 4-hydroxybenoyl-CoA  (cytosol)

23. acetyl-CoA:phosphinothricin N-acetyltransferase, EC 2.3.1.183
   Acetyl-CoA + Phosphinothricin <=> CoA + N-Acetylphinothricin  (cytosol)

24. 4-hydroxybenzoate formation
   H2O + 4-hydroxybenoyl-CoA <=> CoA + H+ + 4-Hydroxybenzoate  (cytosol)

25. 4-hydroxy-benzyl-alcohol dehydrogenase
   NAD + 4-Hydroxy-benzylalcohol <=> NADH + H+ + p-Hydroxybenzaldehyde  (cytosol)

26. Glycodeoxycholate amidohydrolase, EC 3.5.1.24
   H2O + Glycodeoxycholate <=> Glycine + Deoxycholate  (cytosol)

27. aminopeptidase (pro-gly), EC 3.4.11.2
   H2O + L-Prolinylglycine <=> Glycine + L-Proline  (cytosol)

28. glycine-cleavage complex (lipoamide), mitochondrial, EC 1.4.4.2
   Glycine + H+ + Lipoamide <=> CO2 + S-aminomethyldihydrolipoamide  (cytosol)

29. glycine-cleavage system (lipoamide) irreversible, mitochondrial, EC 2.1.2.10
   Tetrahydrofolate + S-aminomethyldihydrolipoamide <=> NH3 + 5-10-Methylenetetrahydrofolate + Dihydrolipoamide  (cytosol)

30. 5-Methyltetrahyfrofolate:(acceptor) oxidoreductase, EC 1.5.1.20, 1.7.99.5
   5-10-Methylenetetrahydrofolate + FADH2 <=> FAD + 5-Methyltetrahydrofolate  (cytosol)

31. TMDSf, EC 2.1.1.45
   5-10-Methylenetetrahydrofolate + dUMP + FMNH2 <=> FMN + Tetrahydrofolate + dTMP  (cytosol)

32. PDH2, EC 1.2.7.1
   CoA + Pyruvate + FMN + H+ => CO2 + Acetyl-CoA + FMNH2  (cytosol)

33. 5,6,7,8-Tetrahydrofolate:NAD+ oxidoreductase, EC 1.5.1.3
   NAD + Tetrahydrofolate => NADH + 3 H+ + Folate  (cytosol)

34. 5,6,7,8-Tetrahydrofolate:NADP+ oxidoreductase, EC 1.5.1.3
   NADP + Tetrahydrofolate => NADPH + 3 H+ + Folate  (cytosol)

35. Dihydrolipoamide:NAD+ oxidoreductase, EC 1.8.1.4
   NAD + Dihydrolipoamide <=> NADH + H+ + Lipoamide  (cytosol)

36. proline oxidase, EC 1.5.1.2
   L-Proline + Ubiquinone-8 => H+ + 1-Pyrroline-5-carboxylate + Ubiquinol-8  (cytosol)

37. Taurodeoxycholate amidohydrolase, EC 3.5.1.24
   H2O + Taurodeoxycholate <=> Taurine + Deoxycholate  (cytosol)

38. ATP:D-fructose 6-phosphotransferase, EC 2.7.1.1, 2.7.1.4
   ATP + D-Fructose => ADP + D-fructose-6-phosphate  (cytosol)

39. Pyrophosphate:D-fructose-6-phosphate 1-phosphotransferase, EC 2.7.1.90
   PPi + D-fructose-6-phosphate => Phosphate + H+ + D-fructose-1,6-bisphosphate  (cytosol)

40. CTP:D-fructose-6-phosphate 1-phosphotransferase, EC 2.7.1.11
   CTP + D-fructose-6-phosphate => CDP + D-fructose-1,6-bisphosphate  (cytosol)

41. CTP:pyruvate O2-phosphotransferase, EC 2.7.1.40
   Phosphoenolpyruvate + CDP => Pyruvate + CTP  (cytosol)

42. Cystathionine L-homocysteine-lyase (deaminating), EC 4.4.1.8
   H2O + Cystathionine <=> NH3 + Pyruvate + Homocysteine  (cytosol)

43. 2-Acetolactate pyruvate-lyase (carboxylating), EC 2.2.1.6
   TPP + ALCTT <=> Pyruvate + 2-Hydroxyethyl-ThPP  (cytosol)

44. rxn05938, EC 1.2.7.1
   CoA + Pyruvate + Oxidizedferredoxin => CO2 + Acetyl-CoA + H+ + Reducedferredoxin  (cytosol)

45. Ferredoxin:NADP+ oxidoreductase, EC 1.18.1.2
   NADP + H+ + Reducedferredoxin <=> NADPH + Oxidizedferredoxin  (cytosol)

46. Reduced ferredoxin:H+ oxidoreductase, EC 1.12.7.2
   2 Oxidizedferredoxin + H2 => 2 H+ + 2 Reducedferredoxin  (cytosol)

47. 2-oxoglutarate synthase (rev), EC 1.2.7.3
   CO2 + H+ + Succinyl-CoA + Reducedferredoxin <=> CoA + 2-Oxoglutarate + Oxidizedferredoxin  (cytosol)

48. 4-Hydroxy-L-glutamate:2-oxoglutarate aminotransferase, EC 2.6.1.23, 2.6.1.1
   2-Oxoglutarate + 4-Hydroxy-L-glutamate <=> L-Glutamate + 4-Hydroxy-2-oxoglutarate  (cytosol)

49. 10-Formyltetrahydrofolate:L-glutamate ligase (ADP-forming), EC 6.3.2.12, 6.3.2.17
   ATP + L-Glutamate + 10-Formyltetrahydrofolate => ADP + Phosphate + H+ + 10-Formyl-THF-L-glutamate  (cytosol)

50. 10-Formyltetrahydrofolyl L-glutamate:L-glutamate gamma-ligase, EC 6.3.2.17
   ATP + L-Glutamate + 10-Formyl-THF-L-glutamate => ADP + Phosphate + H+ + 10-Formyl-THF-polyglutamate  (cytosol)

51. rxn11732, EC 1.1.1.95
   NADH + 2-Oxoglutarate + H+ => NAD + 2-Hydroxyglutarate  (cytosol)

52. 2-oxobutanoate:ferredoxin 2-oxidoreductase (CoA-propionylating), EC 1.2.7.1, 1.2.7.2
   CoA + 2-Oxobutyrate + Oxidizedferredoxin <=> CO2 + H+ + Propionyl-CoA + Reducedferredoxin  (cytosol)

53. Phosphoenolpyruvate:protein-L-histidine N-pros-phosphotransferase, EC 2.7.3.9
   Pyruvate + H+ + Protein N-pros-phosphohistidine => Phosphoenolpyruvate + Protein histidine  (cytosol)

54. UTP:pyruvate O2-phosphotransferase, EC 2.7.1.40
   UDP + Phosphoenolpyruvate => Pyruvate + UTP  (cytosol)

55. Hypothetical enzyme
   H2O + Pyruvate + Glyceraldehyde3-phosphate => Phosphate + CO2 + 1-Deoxy-D-xylulose  (cytosol)

56. thiazole synthesis from xylulose
   L-Tyrosine + L-Cysteine + 1-Deoxy-D-xylulose => H2O + CO2 + NH3 + Pyruvate + 2 H+ + 4-Methyl-5--2-hydroxyethyl-thiazole + 4-Hydroxy-benzylalcohol  (cytosol)

57. rxn90004, EC 2.7.1.40
   Pyruvate + dCTP <=> Phosphoenolpyruvate + dCDP  (cytosol)

58. ITP:pyruvate O2-phosphotransferase, EC 2.7.1.40
   Phosphoenolpyruvate + IDP => Pyruvate + ITP  (cytosol)

59. rxn90005, EC 2.7.1.40
   Pyruvate + TTP <=> Phosphoenolpyruvate + dTDP  (cytosol)

60. ITP:D-fructose-6-phosphate 1-phosphotransferase, EC 2.7.1.11
   ITP + D-fructose-6-phosphate => IDP + D-fructose-1,6-bisphosphate  (cytosol)

61. adentylate kinase (ITP), EC 2.7.4.3
   AMP + ITP <=> ADP + IDP  (cytosol)

62. ITP:Sedoheptulose 7-phosphate 1-phosphotransferase, EC 2.7.1.11
   ITP + Sedoheptulose7-phosphate => IDP + Sedoheptulose 1,7-bisphosphate  (cytosol)

63. UTP:D-fructose-6-phosphate 1-phosphotransferase, EC 2.7.1.11
   UTP + D-fructose-6-phosphate => UDP + D-fructose-1,6-bisphosphate  (cytosol)

64. UTP:Sedoheptulose 7-phosphate 1-phosphotransferase, EC 2.7.1.11
   UTP + Sedoheptulose7-phosphate => UDP + Sedoheptulose 1,7-bisphosphate  (cytosol)

65. UDP-N-acetylglucosamine diphosphorylase, EC 2.7.7.23
   UTP + N-Acetyl-D-glucosamine1-phosphate <=> PPi + UDP-N-acetyl-D-galactosamine  (cytosol)

66. UDP-N-acetyl-D-galactosamine:D-glucuronyl-N-acetyl-1,3-beta-D-, EC 2.4.1.175
   UDP-N-acetyl-D-galactosamine + D-Glucuronyl-N-acetyl-1,3-beta-D-galactosaminylproteoglycan <=> UDP + N-Acetyl-beta-D-galactosaminyl-1,4-beta-D-glucuronyl-N-acetyl-1,3- beta-D-galactosaminylproteoglycan  (cytosol)

67. UDP-N-acetyl-D-galactosamine pyrophosphohydrolase (periplasm), EC 3.6.1.45
   H2O + UDP-N-acetyl-D-galactosamine => UMP + N-Acetyl-D-galactosamine 1-phosphate  (cytosol)

68. UDPMurAc(oyl-L-Ala-D-gamma-Glu-L-Lys-D-Ala-D-Ala):undecaprenyl-, EC 2.7.8.13
   Undecaprenylphosphate + UDP-N-acetylmuramoyl-L-alanyl-D-glutamyl-L-lysyl-D-alanyl-D-alanine <=> UMP + N-acetylmuramoyl-L-alanyl-D-glutamyl-L-lysyl-D-alanyl-D-alanine-diphosphoundecaprenol  (cytosol)

69. UDP-N-acetylglucosamine-N-acetylmuramyl-(pentapeptide)pyrophosphoryl-undecaprenol N-acetylglucosamine transferase, EC 2.4.1.227
   UDP-N-acetylglucosamine + N-acetylmuramoyl-L-alanyl-D-glutamyl-L-lysyl-D-alanyl-D-alanine-diphosphoundecaprenol <=> UDP + Undecaprenyl-diphospho-N-acetylmuramoyl-(N-acetylglucosamine)-L-alanyl-D-glutamyl-L-lysyl-D-alanyl-D-alanine  (cytosol)

70. Undecaprenyl-diphospho-N-acetylmuramoyl-(N-acetylglucosamine)-, EC 6.3.1.2
   ATP + NH3 + Undecaprenyl-diphospho-N-acetylmuramoyl-(N-acetylglucosamine)-L-alanyl-D-glutamyl-L-lysyl-D-alanyl-D-alanine => ADP + Phosphate + H+ + Undecaprenyl-diphospho-N-acetylmuramoyl-(N-acetylglucosamine)-L-alanyl-D-glutaminyl-L-lysyl-D-alanyl-D-alanine  (cytosol)

71. N-acetyl-D-galactosamine 1-phosphatase (periplasm), EC 3.1.3.10
   H2O + N-Acetyl-D-galactosamine 1-phosphate => Phosphate + H+ + N-Acetyl-D-chondrosamine  (cytosol)

72. (S)-2-Aceto-2-hydroxybutanoate pyruvate-lyase (carboxylating), EC 2.2.1.6
   2-Oxobutyrate + 2-Hydroxyethyl-ThPP => TPP + 2-Aceto-2-hydroxybutanoate  (cytosol)

73. D-xylulose-5-phosphate:thiamin diphosphate, EC 2.2.1.1, 2.2.1.3
   TPP + D-Xylulose5-phosphate <=> Glyceraldehyde3-phosphate + 2-(1,2-Dihydroxyethyl)-TPP  (cytosol)

74. D-Sedoheptulose-7-phosphate:thiamin diphosphate, EC 2.2.1.1
   TPP + Sedoheptulose7-phosphate <=> ribose-5-phosphate + 2-(1,2-Dihydroxyethyl)-TPP  (cytosol)

75. CTP:Sedoheptulose 7-phosphate 1-phosphotransferase, EC 2.7.1.11
   CTP + Sedoheptulose7-phosphate => CDP + Sedoheptulose 1,7-bisphosphate  (cytosol)

76. CDP-diacylglycerol synthetase (n-C12:0), EC 2.7.7.41
   CTP + 1,2-didodecanoyl-sn-glycerol 3-phosphate <=> PPi + CDP-1,2-didodecanoylglycerol  (cytosol)

77. Phosphatidylserine syntase (n-C12:0), EC 2.7.8.8
   L-Serine + CDP-1,2-didodecanoylglycerol => CMP + H+ + phosphatidylserine didodecanoyl  (cytosol)

78. Phosphatidylserine decarboxylase (n-C12:0), EC 4.1.1.65
   2 H+ + phosphatidylserine didodecanoyl <=> CO2 + phosphatidylethanolamine didodecanoyl  (cytosol)

79. Phospholipase A1 (phosphatidylethanolamine, n-C12:0) (periplasm), EC 3.1.1.32
   H2O + phosphatidylethanolamine didodecanoyl => H+ + ddca + 2-Acyl-sn-glycero-3-phosphoethanolamine dodecanoyl  (cytosol)

80. fatty-acid-CoA ligase (dodecanoate transport via vectoral Co-A coupling), EC 6.2.1.3
   ATP + CoA + H+ + ddca => PPi + AMP + Lauroyl-CoA  (cytosol)

81. Lysophospholipase L2 (2-acylglycerophosphoethanolamine, n-C12:0), EC 3.1.1.5
   H2O + 2-Acyl-sn-glycero-3-phosphoethanolamine dodecanoyl => H+ + Glycerophosphoethanolamine + ddca  (cytosol)

82. Phospholipase A2 (phosphatidylethanolamine, n-C12:0) (periplasm), EC 3.1.1.4
   H2O + phosphatidylethanolamine didodecanoyl => H+ + ddca + 1-Acyl-sn-glycero-3-phosphoethanolamine dodecanoyl  (cytosol)

83. Lysophospholipase L1 (2-acylglycerophosphoethanolamine, n-C12:0) (periplasm), EC 3.1.1.5
   H2O + 1-Acyl-sn-glycero-3-phosphoethanolamine dodecanoyl => H+ + Glycerophosphoethanolamine + ddca  (cytosol)

84. CDP-diacylglycerol synthetase (n-C14:0), EC 2.7.7.41
   CTP + 1,2-ditetradecanoyl-sn-glycerol 3-phosphate <=> PPi + CDP-1,2-ditetradecanoylglycerol  (cytosol)

85. Phosphatidylserine syntase (n-C14:0), EC 2.7.8.8
   L-Serine + CDP-1,2-ditetradecanoylglycerol => CMP + H+ + phosphatidylserine ditetradecanoyl  (cytosol)

86. Phosphatidylserine decarboxylase (n-C14:0), EC 4.1.1.65
   2 H+ + phosphatidylserine ditetradecanoyl <=> CO2 + phosphatidylethanolamine ditetradecanoyl  (cytosol)

87. Phospholipase A1 (phosphatidylethanolamine, n-C14:0) (periplasm), EC 3.1.1.32
   H2O + phosphatidylethanolamine ditetradecanoyl => H+ + Myristic acid + 2-Acyl-sn-glycero-3-phosphoethanolamine tetradecanoyl  (cytosol)

88. Lysophospholipase L2 (2-acylglycerophosphoethanolamine, n-C14:0), EC 3.1.1.5
   H2O + 2-Acyl-sn-glycero-3-phosphoethanolamine tetradecanoyl => H+ + Glycerophosphoethanolamine + Myristic acid  (cytosol)

89. Phospholipase A2 (phosphatidylethanolamine, n-C14:0) (periplasm), EC 3.1.1.4
   H2O + phosphatidylethanolamine ditetradecanoyl => H+ + Myristic acid + 1-Acyl-sn-glycero-3-phosphoethanolamine tetradecanoyl  (cytosol)

90. Lysophospholipase L1 (2-acylglycerophosphoethanolamine, n-C14:0) (periplasm), EC 3.1.1.5
   H2O + 1-Acyl-sn-glycero-3-phosphoethanolamine tetradecanoyl => H+ + Glycerophosphoethanolamine + Myristic acid  (cytosol)

91. CDP-diacylglycerol synthetase (n-C14:1), EC 2.7.7.41
   CTP + 1,2-ditetradec-7-enoyl-sn-glycerol 3-phosphate <=> PPi + CDP-1,2-ditetradec-7-enoylglycerol  (cytosol)

92. Phosphatidylserine syntase (n-C14:1), EC 2.7.8.8
   L-Serine + CDP-1,2-ditetradec-7-enoylglycerol => CMP + H+ + phosphatidylserine ditetradec-7-enoyl  (cytosol)

93. Phosphatidylserine decarboxylase (n-C14:1), EC 4.1.1.65
   2 H+ + phosphatidylserine ditetradec-7-enoyl <=> CO2 + phosphatidylethanolamine ditetradec-7-enoyl  (cytosol)

94. Phospholipase A1 (phosphatidylethanolamine, n-C14:1) (periplasm), EC 3.1.1.32
   H2O + phosphatidylethanolamine ditetradec-7-enoyl => H+ + tetradecenoate + 2-Acyl-sn-glycero-3-phosphoethanolamine tetradec-7-enoyl  (cytosol)

95. fatty-acid-CoA ligase (tetradecenoate transport via vectoral Co-A coupling), EC 6.2.1.3
   ATP + CoA + H+ + tetradecenoate => PPi + AMP + Tetradecenoyl-CoA  (cytosol)

96. Lysophospholipase L2 (2-acylglycerophosphoethanolamine, n-C14:1), EC 3.1.1.5
   H2O + 2-Acyl-sn-glycero-3-phosphoethanolamine tetradec-7-enoyl => H+ + Glycerophosphoethanolamine + tetradecenoate  (cytosol)

97. Phospholipase A2 (phosphatidylethanolamine, n-C14:1) (periplasm), EC 3.1.1.4
   H2O + phosphatidylethanolamine ditetradec-7-enoyl => H+ + tetradecenoate + 1-Acyl-sn-glycero-3-phosphoethanolamine tetradec-7-enoyl  (cytosol)

98. Lysophospholipase L1 (2-acylglycerophosphoethanolamine, n-C14:1) (periplasm), EC 3.1.1.5
   H2O + 1-Acyl-sn-glycero-3-phosphoethanolamine tetradec-7-enoyl => H+ + Glycerophosphoethanolamine + tetradecenoate  (cytosol)

99. CDP-diacylglycerol synthetase (n-C16:0), EC 2.7.7.41
   CTP + 1,2-dihexadecanoyl-sn-glycerol 3-phosphate <=> PPi + CDP-1,2-dihexadecanoylglycerol  (cytosol)

100. Phosphatidylserine syntase (n-C16:0), EC 2.7.8.8
   L-Serine + CDP-1,2-dihexadecanoylglycerol => CMP + H+ + phosphatidylserine dihexadecanoyl  (cytosol)

101. Phosphatidylserine decarboxylase (n-C16:0), EC 4.1.1.65
   2 H+ + phosphatidylserine dihexadecanoyl <=> CO2 + phosphatidylethanolamine dihexadecanoyl  (cytosol)

102. Phospholipase A1 (phosphatidylethanolamine, n-C16:0) (periplasm), EC 3.1.1.32
   H2O + phosphatidylethanolamine dihexadecanoyl => H+ + Palmitate + 2-Acyl-sn-glycero-3-phosphoethanolamine (n-C16:0)  (cytosol)

103. Lysophospholipase L2 (2-acylglycerophosphoethanolamine, n-C16:0), EC 3.1.1.5
   H2O + 2-Acyl-sn-glycero-3-phosphoethanolamine (n-C16:0) => H+ + Palmitate + Glycerophosphoethanolamine  (cytosol)

104. Phospholipase A2 (phosphatidylethanolamine, n-C16:0) (periplasm), EC 3.1.1.4
   H2O + phosphatidylethanolamine dihexadecanoyl => H+ + Palmitate + 1-Acyl-sn-glycero-3-phosphoethanolamine hexadecanoyl  (cytosol)

105. Lysophospholipase L1 (2-acylglycerophosphoethanolamine, n-C16:0) (periplasm), EC 3.1.1.5
   H2O + 1-Acyl-sn-glycero-3-phosphoethanolamine hexadecanoyl => H+ + Palmitate + Glycerophosphoethanolamine  (cytosol)

106. CDP-diacylglycerol synthetase (n-C16:1), EC 2.7.7.41
   CTP + 1,2-dihexadec-9-enoyl-sn-glycerol 3-phosphate <=> PPi + CDP-1,2-dihexadec-9-enoylglycerol  (cytosol)

107. Phosphatidylserine syntase (n-C16:1), EC 2.7.8.8
   L-Serine + CDP-1,2-dihexadec-9-enoylglycerol => CMP + H+ + phosphatidylserine dihexadec-9-enoyl  (cytosol)

108. Phosphatidylserine decarboxylase (n-C16:1), EC 4.1.1.65
   2 H+ + phosphatidylserine dihexadec-9-enoyl <=> CO2 + phosphatidylethanolamine dihexadec-9enoyl  (cytosol)

109. cyclopropane fatty acid synthase (Phosphatidylethanolamine, n-C16:0), EC 2.1.1.79
   2 S-Adenosyl-L-methionine + phosphatidylethanolamine dihexadec-9enoyl => 2 S-Adenosyl-homocysteine + 3 H+ + cyclopropane phosphatidylethanolamine dihexadec-9,10-cyclo-anoyl  (cytosol)

110. Phospholipase A1 (phosphatidylethanolamine, n-C16:1) (periplasm), EC 3.1.1.32
   H2O + phosphatidylethanolamine dihexadec-9enoyl => H+ + hexadecenoate + 2-Acyl-sn-glycero-3-phosphoethanolamine hexadec-9-enoyl  (cytosol)

111. fatty-acid-CoA ligase (hexadecenoate transport via vectoral Co-A coupling), EC 6.2.1.3
   ATP + CoA + H+ + hexadecenoate => PPi + AMP + Hexadecenoyl-CoA  (cytosol)

112. Lysophospholipase L2 (2-acylglycerophosphoethanolamine, n-C16:1), EC 3.1.1.5
   H2O + 2-Acyl-sn-glycero-3-phosphoethanolamine hexadec-9-enoyl => H+ + Glycerophosphoethanolamine + hexadecenoate  (cytosol)

113. Phospholipase A2 (phosphatidylethanolamine, n-C16:1) (periplasm), EC 3.1.1.4
   H2O + phosphatidylethanolamine dihexadec-9enoyl => H+ + hexadecenoate + 1-Acyl-sn-glycero-3-phosphoethanolamine hexadec-9-enoyl  (cytosol)

114. Lysophospholipase L1 (2-acylglycerophosphoethanolamine, n-C16:1) (periplasm), EC 3.1.1.5
   H2O + 1-Acyl-sn-glycero-3-phosphoethanolamine hexadec-9-enoyl => H+ + Glycerophosphoethanolamine + hexadecenoate  (cytosol)

115. CDP-diacylglycerol synthetase (n-C18:0), EC 2.7.7.41
   CTP + 1,2-dioctadecanoyl-sn-glycerol 3-phosphate <=> PPi + CDP-1,2-dioctadecanoylglycerol  (cytosol)

116. Phosphatidylserine syntase (n-C18:0), EC 2.7.8.8
   L-Serine + CDP-1,2-dioctadecanoylglycerol => CMP + H+ + phosphatidylserine dioctadecanoyl  (cytosol)

117. Phosphatidylserine decarboxylase (n-C18:0), EC 4.1.1.65
   2 H+ + phosphatidylserine dioctadecanoyl <=> CO2 + phosphatidylethanolamine dioctadecanoyl  (cytosol)

118. Phospholipase A1 (phosphatidylethanolamine, n-C18:0) (periplasm), EC 3.1.1.32
   H2O + phosphatidylethanolamine dioctadecanoyl => H+ + ocdca + 2-Acyl-sn-glycero-3-phosphoethanolamine (n-C18:0)  (cytosol)

119. fatty-acid-CoA ligase (octadecanoate transport via vectoral Co-A coupling), EC 6.2.1.3
   ATP + CoA + H+ + ocdca => PPi + AMP + strcoa  (cytosol)

120. stearoyl-1-acylglycerol-3-phosphate O-acyltransferase, EC 2.3.1.51
   strcoa + 1-octadecanoyl-sn-glycerol 3-phosphate => CoA + 1,2-dioctadecanoyl-sn-glycerol 3-phosphate  (cytosol)

121. Phospholipase A1 (phosphatidate, n-C18:0) (periplasm), EC 3.1.1.32
   H2O + 1,2-dioctadecanoyl-sn-glycerol 3-phosphate => H+ + ocdca + 2-octadecanoyl-sn-glycerol 3-phosphate  (cytosol)

122. Phospholipase A2 (phosphatidylethanolamine, n-C18:0) (periplasm), EC 3.1.1.4
   H2O + phosphatidylethanolamine dioctadecanoyl <=> 3 H+ + ocdca + L-2-Lysophosphatidylethanolamine  (cytosol)

123. Lysophospholipase L1 (2-acylglycerophosphoethanolamine, n-C18:0) (periplasm), EC 3.1.1.5
   H2O + H+ + L-2-Lysophosphatidylethanolamine => Glycerophosphoethanolamine + ocdca  (cytosol)

124. Lysophospholipase L1 (2-acylglycerophosphoethanolamine, n-C18:1) (periplasm), EC 3.1.1.5
   H2O + L-2-Lysophosphatidylethanolamine => H+ + Glycerophosphoethanolamine + octadecenoate  (cytosol)

125. fatty-acid-CoA ligase (octadecenoate transport via vectoral Co-A coupling), EC 6.2.1.3
   ATP + CoA + H+ + octadecenoate => PPi + AMP + Octadecenoyl-CoA  (cytosol)

126. Lysophospholipase L2 (2-acylglycerophosphotidate, n-C18:0), EC 3.1.1.5
   H2O + 2-octadecanoyl-sn-glycerol 3-phosphate => H+ + Glycerol-3-phosphate + ocdca  (cytosol)

127. Phospholipase A2 (phosphatidate, n-C18:0) (periplasm), EC 3.1.1.4
   H2O + 1,2-dioctadecanoyl-sn-glycerol 3-phosphate => H+ + ocdca + 1-octadecanoyl-sn-glycerol 3-phosphate  (cytosol)

128. 1-octadecanoyl-sn-glycerol 3-phosphate O-acyltransferase (n-C18:0), EC 2.3.1.51
   Octadecanoyl-ACP + 1-octadecanoyl-sn-glycerol 3-phosphate => ACP + 1,2-dioctadecanoyl-sn-glycerol 3-phosphate  (cytosol)

129. 1-tetradec-7-enoyl-sn-glycerol 3-phosphate O-acyltransferase (n-C14:1), EC 2.3.1.51
   Tetradecenoyl-ACP + 1-tetradec-7-enoyl-sn-glycerol 3-phosphate <=> ACP + 1,2-ditetradec-7-enoyl-sn-glycerol 3-phosphate  (cytosol)

130. 1-octadec-7-enoyl-sn-glycerol 3-phosphate O-acyltransferase (n-C18:1), EC 2.3.1.51
   Octadecenoyl-ACP + 1-octadec-11-enoyl-sn-glycerol 3-phosphate <=> ACP + 1,2-dioctadec-11-enoyl-sn-glycerol 3-phosphate  (cytosol)

131. CDP-diacylglycerol synthetase (n-C18:1), EC 2.7.7.41
   CTP + 1,2-dioctadec-11-enoyl-sn-glycerol 3-phosphate <=> PPi + CDP-1,2-dioctadec-11-enoylglycerol  (cytosol)

132. Phosphatidylserine syntase (n-C18:1), EC 2.7.8.8
   L-Serine + CDP-1,2-dioctadec-11-enoylglycerol => CMP + H+ + phosphatidylserine dioctadec-11-enoyl  (cytosol)

133. Phosphatidylserine decarboxylase (n-C18:1), EC 4.1.1.65
   2 H+ + phosphatidylserine dioctadec-11-enoyl <=> CO2 + phosphatidylethanolamine dioctadec-11-enoyl  (cytosol)

134. cyclopropane fatty acid synthase (Phosphatidylethanolamine, n-C18:0), EC 2.1.1.79
   2 S-Adenosyl-L-methionine + phosphatidylethanolamine dioctadec-11-enoyl => 2 S-Adenosyl-homocysteine + 3 H+ + cyclopropane phosphatidylethanolamine dioctadec-11,12-cyclo-anoyl  (cytosol)

135. Phospholipase A1 (phosphatidylethanolamine, n-C18:1) (periplasm), EC 3.1.1.32
   H2O + phosphatidylethanolamine dioctadec-11-enoyl => H+ + octadecenoate + 2-Acyl-sn-glycero-3-phosphoethanolamine octadec-11-enoyl  (cytosol)

136. Lysophospholipase L2 (2-acylglycerophosphoethanolamine, n-C18:1), EC 3.1.1.5
   H2O + 2-Acyl-sn-glycero-3-phosphoethanolamine octadec-11-enoyl => H+ + Glycerophosphoethanolamine + octadecenoate  (cytosol)

137. Phospholipase A2 (phosphatidylethanolamine, n-C18:1) (periplasm), EC 3.1.1.4
   H2O + phosphatidylethanolamine dioctadec-11-enoyl => H+ + L-2-Lysophosphatidylethanolamine + octadecenoate  (cytosol)

138. Phospholipase A1 (phosphatidate, n-C18:1) (periplasm), EC 3.1.1.32
   H2O + 1,2-dioctadec-11-enoyl-sn-glycerol 3-phosphate => H+ + octadecenoate + 2-octadec-11-enoyl-sn-glycerol 3-phosphate  (cytosol)

139. Lysophospholipase L2 (2-acylglycerophosphotidate, n-C18:1), EC 3.1.1.5
   H2O + 2-octadec-11-enoyl-sn-glycerol 3-phosphate => H+ + Glycerol-3-phosphate + octadecenoate  (cytosol)

140. Phospholipase A2 (phosphatidate, n-C18:1) (periplasm), EC 3.1.1.4
   H2O + 1,2-dioctadec-11-enoyl-sn-glycerol 3-phosphate => H+ + octadecenoate + 1-octadec-11-enoyl-sn-glycerol 3-phosphate  (cytosol)

141. Lysophospholipase L1 (2-acylglycerophosphotidate, n-C18:1) (periplasm), EC 3.1.1.5
   H2O + 1-octadec-11-enoyl-sn-glycerol 3-phosphate => H+ + Glycerol-3-phosphate + octadecenoate  (cytosol)

142. Phospholipase A1 (phosphatidate, n-C14:1) (periplasm), EC 3.1.1.32
   H2O + 1,2-ditetradec-7-enoyl-sn-glycerol 3-phosphate => H+ + tetradecenoate + 2-tetradec-7-enoyl-sn-glycerol 3-phosphate  (cytosol)

143. Lysophospholipase L2 (2-acylglycerophosphotidate, n-C14:1), EC 3.1.1.5
   H2O + 2-tetradec-7-enoyl-sn-glycerol 3-phosphate => H+ + Glycerol-3-phosphate + tetradecenoate  (cytosol)

144. Phospholipase A2 (phosphatidate, n-C14:1) (periplasm), EC 3.1.1.4
   H2O + 1,2-ditetradec-7-enoyl-sn-glycerol 3-phosphate => H+ + tetradecenoate + 1-tetradec-7-enoyl-sn-glycerol 3-phosphate  (cytosol)

145. Lysophospholipase L1 (2-acylglycerophosphotidate, n-C14:1) (periplasm), EC 3.1.1.5
   H2O + 1-tetradec-7-enoyl-sn-glycerol 3-phosphate => H+ + Glycerol-3-phosphate + tetradecenoate  (cytosol)

146. Lysophospholipase L1 (2-acylglycerophosphotidate, n-C18:0) (periplasm), EC 3.1.1.5
   H2O + 1-octadecanoyl-sn-glycerol 3-phosphate => H+ + Glycerol-3-phosphate + ocdca  (cytosol)

147. Lysophospholipase L2 (2-acylglycerophosphoethanolamine, n-C18:0), EC 3.1.1.5
   H2O + 2-Acyl-sn-glycero-3-phosphoethanolamine (n-C18:0) => H+ + Glycerophosphoethanolamine + ocdca  (cytosol)

148. ribonucleoside-triphosphate reductase (CTP) (flavodoxin)
   CTP + flavodoxin (reduced) <=> H2O + dCTP + flavodoxin (oxidized)  (cytosol)

149. flavodoxin reductase (NADPH), EC 1.18.1.2
   NADPH + H+ + flavodoxin (oxidized) <=> NADP + flavodoxin (reduced)  (cytosol)

150. ribonucleoside-triphosphate reductase (ATP) (flavodoxin)
   ATP + flavodoxin (reduced) <=> H2O + dATP + flavodoxin (oxidized)  (cytosol)

151. rxn90003, EC 2.7.2.3
   H+ + dATP + 3-Phosphoglycerate <=> dADP + 1,3-Bisphospho-D-glycerate  (cytosol)

152. rxn90002, EC 2.7.2.3
   H+ + 3-Phosphoglycerate + dGTP <=> 1,3-Bisphospho-D-glycerate + dGDP  (cytosol)

153. phosphopantothenate-cysteine ligase, EC 6.3.2.5
   CTP + L-Cysteine + 4-phosphopantothenate => Phosphate + H+ + CDP + (R)-4'-Phosphopantothenoyl-L-cysteine  (cytosol)

154. isoheptadecanoyl-phosphatidate cytidylyltransferase, EC 2.7.7.41
   CTP + 1,2-diisoheptadecanoyl-sn-glycerol 3-phosphate <=> PPi + CDP-1,2-diisoheptadecanoylglycerol  (cytosol)

155. isoheptadecanoyl-CDPdiacylglycerol-serine O-phosphatidyltransferase, EC 2.7.8.8
   L-Serine + CDP-1,2-diisoheptadecanoylglycerol => CMP + H+ + Diisoheptadecanoylphosphatidylserine  (cytosol)

156. anteisoheptadecanoyl-phosphatidate cytidylyltransferase, EC 2.7.7.41
   CTP + 1,2-dianteisoheptadecanoyl-sn-glycerol 3-phosphate <=> PPi + CDP-1,2-dianteisoheptadecanoylglycerol  (cytosol)

157. anteisoheptadecanoyl-CDPdiacylglycerol-serine O-phosphatidyltransferase, EC 2.7.8.8
   L-Serine + CDP-1,2-dianteisoheptadecanoylglycerol => CMP + H+ + Dianteisoheptadecanoylphosphatidylserine  (cytosol)

158. isotetradecanoyl-phosphatidate cytidylyltransferase, EC 2.7.7.41
   CTP + 1,2-diisotetradecanoyl-sn-glycerol 3-phosphate <=> PPi + CDP-1,2-diisotetradecanoylglycerol  (cytosol)

159. isotetradecanoyl-CDPdiacylglycerol-serine O-phosphatidyltransferase, EC 2.7.8.8
   L-Serine + CDP-1,2-diisotetradecanoylglycerol => CMP + H+ + Diisotetradecanoylphosphatidylserine  (cytosol)

160. isopentadecanoyl-phosphatidate cytidylyltransferase, EC 2.7.7.41
   CTP + 1,2-diisopentadecanoyl-sn-glycerol 3-phosphate <=> PPi + CDP-1,2-diisopentadecanoylglycerol  (cytosol)

161. isopentadecanoyl-CDPdiacylglycerol-serine O-phosphatidyltransferase, EC 2.7.8.8
   L-Serine + CDP-1,2-diisopentadecanoylglycerol => CMP + H+ + Diisopentadecanoylphosphatidylserine  (cytosol)

162. anteisopentadecanoyl-phosphatidate cytidylyltransferase, EC 2.7.7.41
   CTP + 1,2-dianteisopentadecanoyl-sn-glycerol 3-phosphate <=> PPi + CDP-1,2-dianteisopentadecanoylglycerol  (cytosol)

163. anteisopentadecanoyl-CDPdiacylglycerol-serine O-phosphatidyltransferase, EC 2.7.8.8
   L-Serine + CDP-1,2-dianteisopentadecanoylglycerol => CMP + H+ + Dianteisopentadecanoylphosphatidylserine  (cytosol)

164. isohexadecanoyl-phosphatidate cytidylyltransferase, EC 2.7.7.41
   CTP + 1,2-diisohexadecanoyl-sn-glycerol 3-phosphate <=> PPi + CDP-1,2-diisohexadecanoylglycerol  (cytosol)

165. isohexadecanoyl-CDPdiacylglycerol-serine O-phosphatidyltransferase, EC 2.7.8.8
   L-Serine + CDP-1,2-diisohexadecanoylglycerol => CMP + H+ + Diisohexadecanoylphosphatidylserine  (cytosol)

166. D-Glucose-6-phosphate ketol-isomerase, EC 5.3.1.9
   D-glucose-6-phosphate <=> D-fructose-6-phosphate  (cytosol)